# Circadian entrainment - Hipposideros armiger (great roundleaf bat)
KEGG pathway hai04713
Organism: Hipposideros armiger (great roundleaf bat) (Eukaryotes > Animals > Mammals > Chiroptera)
Derived from the reference map by orthology, which does not show that the pathway is active here.
Class: Organismal Systems > Environmental adaptation

Circadian entrainment is a fundamental property by which the period of the internal biological clock is entrained by recurring exogenous signals, such that the organism's endocrine and behavioral rhythms are synchronized to environmental cues. In mammals, a master clock is located in the suprachiasmatic nuclei (SCN) of the hypothalamus and may synchronize circadian oscillators in peripheral tissues. Light signal is the dominant synchronizer for master SCN clock. Downstream from the retina, glutamate and PACAP are released and trigger the activation of signal transduction cascades, including CamKII and nNOS activity, cAMP- and cGMP-dependent protein kinases, and mitogen-activated protein kinase (MAPK). Of non-photic entrainment, important phase shifting capabilities have been found for melatonin, which inhibits light-induced phase shifts through inhibition of adenylate cyclase (AC). Multiple entrainment pathways converge into CREB regulation. In turn, phosphorylated CREB activates clock gene expression.

[Interactions and regulation (reference wiring, genes placed by orthology)]
- Key: -> activation, -| inhibition, => induced expression, =| repressed expression, --- binding, -+- dissociation, ..> indirect effect, -/- lost interaction, ... state change.
- ITPR1/ITPR3 is linked to NOS1 and CALM3 group (CALM3, CALM1, CALM2, CALML6, 109380340 [CALM], 109383794 [CALM], 109383796 [CALM]) via Calcium cation
- CALM3 group -> CAMK2G group (CAMK2G, CAMK2B, CAMK2A, CAMK2D)
- CAMK2G group -> NOS1 (phosphorylation)
- CAMK2G group -> MAPK3/MAPK1 (indirect effect)
- NOS1 is linked to MAPK3/MAPK1 and RASD1 via Nitric oxide
- NOS1 --- 109392316 [NOS1AP]
- 109392316 [NOS1AP] --- RASD1
- RASD1 -> GNAI3 group (GNAI3, GNAI2, GNAI1, GNB1, GNB2, GNB3, GNB4, GNB5, GNG2, GNG3, GNG4, GNG5, GNG7, GNG8, GNG11, GNG14, GNG13, GNGT1, GNGT2)
- GNAI3 group -> MAPK3/MAPK1 (indirect effect)
- MAPK3/MAPK1 -> RPS6KA5 (phosphorylation)
- RPS6KA5 -> CREB1 (phosphorylation)
- CREB1 => PER1/PER2/PER3; FOS
- RYR3 group (RYR3, 109395341 [RYR1], 109373962 [RYR2], 109377479 [RYR2]) is linked to NOS1 and CALM3 group via Calcium cation
- L-Glutamate is linked to GRIA1 group (GRIA1, GRIA2, GRIA3, GRIA4) and GRIN1 group (GRIN1, GRIN2A, GRIN2B, GRIN2C, GRIN2D) (relation type not given)
- GRIN1 group is linked to NOS1 and CALM3 group via Calcium cation
- GRIN1 group -> CACNA1G/CACNA1H/CACNA1I (indirect effect)
- CACNA1G/CACNA1H/CACNA1I is linked to NOS1 and CALM3 group via Calcium cation
- GRIA1 group -> GRIN1 group (indirect effect)
- GRIN1 group -> CACNA1C/CACNA1D (indirect effect)
- CACNA1C/CACNA1D is linked to CALM3 group and NOS1 via Calcium cation
- NOS1 is linked to GUCY1A2 group (GUCY1A2, GUCY1A1, GUCY1B1, 109387114 [GUCY1B]) via Nitric oxide
- GUCY1A2 group is linked to PRKG1/PRKG2 via 3',5'-Cyclic GMP
- PRKG1/PRKG2 -> CREB1 (indirect effect)
- ADCYAP1 -> 109381333 [ADCYAP1R1]
- 109381333 [ADCYAP1R1] -> GNB1 group (GNB1, GNB2, GNB3, GNB4, GNB5, GNG2, GNG3, GNG4, GNG5, GNG7, GNG8, GNG11, GNG14, GNG13, GNGT1, GNGT2, 109380071 [GNAS], 109380072 [GNAS])
- GNB1 group -> ADCY1 group (ADCY1, ADCY2, ADCY3, ADCY4, ADCY5, ADCY6, ADCY7, ADCY8, ADCY9, ADCY10, 109393791 [ADCY10])
- ADCY1 group is linked to PRKACB/PRKACA via 3',5'-Cyclic AMP
- PRKACB/PRKACA -> CREB1 (phosphorylation)
- PRKACB/PRKACA -> RPS6KA5 (indirect effect)
- 109381333 [ADCYAP1R1] -> 109380071 [GNAS]/109380072 [GNAS]
- 109380071 [GNAS]/109380072 [GNAS] -> ADCY1 group
- 109380071 [GNAS]/109380072 [GNAS] -+- GNB2 group (GNB1, GNB2, GNB3, GNB4, GNB5, GNG2, GNG3, GNG4, GNG5, GNG7, GNG8, GNG11, GNG14, GNG13, GNGT1, GNGT2)
- GNB2 group -> MAPK3/MAPK1 (indirect effect)
- RASD1 -| GNB2 group; PRKACB/PRKACA (indirect effect)
- Melatonin is linked to MTNR1B and MTNR1A (relation type not given)
- MTNR1B -> GNAI3 group; GNB3 group (GNB1, GNB2, GNB3, GNB4, GNB5, GNG2, GNG3, GNG4, GNG5, GNG7, GNG8, GNG11, GNG14, GNG13, GNGT1, GNGT2, 109385746 [GNAQ])
- GNAI3 group -| ADCY1 group
- GNB3 group -> PLCB4 group (PLCB4, PLCB1, PLCB2, PLCB3)
- PLCB4 group is linked to PRKCA/PRKCB/PRKCG via Diacylglycerol
- MTNR1A -> GNAI3 group
- GNAI3 group -> KCNJ3 group (KCNJ3, KCNJ6, KCNJ9, KCNJ5, 109378121 [KCNJ3])

[Genes]
- CALM3 (109372230): calmodulin [K02183]
- 109380340: calmodulin-like [K02183]
- CALM1 (109382670): calmodulin [K02183]
- 109383794: calmodulin-like protein 3 [K02183]
- 109383796: calmodulin-like [K02183]
- CALM2 (109389917): calmodulin [K02183]
- CALML6 (109391149): calmodulin-like protein 6 [K02183]
- PER2 (109375021): period circadian protein homolog 2 [K02633]
- PRKCA (109380289): protein kinase C alpha type isoform X1 [K02677; EC 2.7.11.13]
- MTNR1A (109376344): melatonin receptor type 1A [K04285]
- MTNR1B (109393973): melatonin receptor type 1B [K04286]
- PRKACB (109385440): cAMP-dependent protein kinase catalytic subunit beta isoform X1 [K04345; EC 2.7.11.11]
- PRKACA (109394225): cAMP-dependent protein kinase catalytic subunit alpha isoform X1 [K04345; EC 2.7.11.11]
- GNG14 (109394259): uncharacterized LOC105372280 homolog [K04347]
- MAPK3 (109385803): mitogen-activated protein kinase 3 isoform X1 [K04371; EC 2.7.11.24]
- MAPK1 (109394900): mitogen-activated protein kinase 1 [K04371; EC 2.7.11.24]
- FOS (109381526): proto-oncogene c-Fos [K04379]
- RPS6KA5 (109382677): ribosomal protein S6 kinase alpha-5 isoform X1 [K04445; EC 2.7.11.1]
- CAMK2G (109372542): calcium/calmodulin-dependent protein kinase type II subunit gamma isoform X1 [K04515; EC 2.7.11.17]
- CAMK2B (109373019): calcium/calmodulin-dependent protein kinase type II subunit beta isoform X1 [K04515; EC 2.7.11.17]
- CAMK2A (109375001): calcium/calmodulin-dependent protein kinase type II subunit alpha isoform X1 [K04515; EC 2.7.11.17]
- CAMK2D (109390284): calcium/calmodulin-dependent protein kinase type II subunit delta isoform X1 [K04515; EC 2.7.11.17]
- GNB1 (109391171): guanine nucleotide-binding protein G(I)/G(S)/G(T) subunit beta-1 [K04536]
- GNB2 (109374903): guanine nucleotide-binding protein G(I)/G(S)/G(T) subunit beta-2 [K04537]
- GNB4 (109372679): guanine nucleotide-binding protein subunit beta-4 [K04538]
- GNB5 (109394673): guanine nucleotide-binding protein subunit beta-5 isoform X1 [K04539]
- GNG3 (109384198): guanine nucleotide-binding protein G(I)/G(S)/G(O) subunit gamma-3 [K04540]
- GNG4 (109387705): guanine nucleotide-binding protein G(I)/G(S)/G(O) subunit gamma-4 [K04541]
- GNG5 (109385438): guanine nucleotide-binding protein G(I)/G(S)/G(O) subunit gamma-5 [K04542]
- GNG7 (109390646): guanine nucleotide-binding protein G(I)/G(S)/G(O) subunit gamma-7 [K04543]
- GNG8 (109372215): guanine nucleotide-binding protein G(I)/G(S)/G(O) subunit gamma-8 [K04544]
- GNG11 (109371938): guanine nucleotide-binding protein G(I)/G(S)/G(O) subunit gamma-11 [K04546]
- GNG13 (109385811): guanine nucleotide-binding protein G(I)/G(S)/G(O) subunit gamma-13 [K04547]
- GNGT1 (109371939): guanine nucleotide-binding protein G(T) subunit gamma-T1 [K04548]
- GNGT2 (109380824): guanine nucleotide-binding protein G(I)/G(S)/G(O) subunit gamma-T2 [K04549]
- 109381333: pituitary adenylate cyclase-activating polypeptide type I receptor [K04587]
- GNAI3 (109375288): guanine nucleotide-binding protein G(k) subunit alpha [K04630]
- GNAI2 (109377665): guanine nucleotide-binding protein G(i) subunit alpha-2 [K04630]
- GNAI1 (109392892): guanine nucleotide-binding protein G(i) subunit alpha-1 [K04630]
- 109380071: guanine nucleotide-binding protein G(s) subunit alpha isoforms XLas isoform X1 [K04632]
- 109380072: neuroendocrine secretory protein 55 [K04632]
- 109385746: guanine nucleotide-binding protein G(q) subunit alpha-like [K04634]
- CACNA1C (109388950): voltage-dependent L-type calcium channel subunit alpha-1C isoform X1 [K04850]
- CACNA1D (109395944): voltage-dependent L-type calcium channel subunit alpha-1D isoform X1 [K04851]
- CACNA1G (109380706): voltage-dependent T-type calcium channel subunit alpha-1G isoform X1 [K04854]
- CACNA1H (109385981): voltage-dependent T-type calcium channel subunit alpha-1H isoform X1 [K04855]
- CACNA1I (109392231): voltage-dependent T-type calcium channel subunit alpha-1I [K04856]
- ITPR1 (109395800): inositol 1,4,5-trisphosphate receptor type 1 [K04958]
- ITPR3 (109392407): inositol 1,4,5-trisphosphate receptor type 3 [K04960]
- 109395341: ryanodine receptor 1 [K04961]
- 109373962: ryanodine receptor 2 [K04962]
- 109377479: ryanodine receptor 2 [K04962]
- RYR3 (109373426): ryanodine receptor 3 [K04963]
- KCNJ3 (109374136): G protein-activated inward rectifier potassium channel 1 [K04997]
- 109378121: G protein-activated inward rectifier potassium channel 1-like [K04997]
- KCNJ5 (109392068): G protein-activated inward rectifier potassium channel 4 [K04999]
- KCNJ6 (109389855): G protein-activated inward rectifier potassium channel 2 isoform X1 [K05000]
- KCNJ9 (109386497): G protein-activated inward rectifier potassium channel 3 [K05002]
- GRIA1 (109390802): glutamate receptor 1 isoform X1 [K05197]
- GRIA2 (109372942): glutamate receptor 2 isoform X1 [K05198]
- GRIA3 (109390887): glutamate receptor 3 isoform X1 [K05199]
- GRIA4 (109396577): glutamate receptor 4 isoform X1 [K05200]
- GRIN1 (109382502): glutamate receptor ionotropic, NMDA 1 [K05208]
- GRIN2A (109387184): glutamate receptor ionotropic, NMDA 2A [K05209]
- GRIN2B (109383120): glutamate receptor ionotropic, NMDA 2B [K05210]
- GRIN2C (109383627): glutamate receptor ionotropic, NMDA 2C [K05211]
- GRIN2D (109390975): glutamate receptor ionotropic, NMDA 2D [K05212]
- ADCYAP1 (109373404): pituitary adenylate cyclase-activating polypeptide [K05262]
- PLCB4 (109378976): 1-phosphatidylinositol 4,5-bisphosphate phosphodiesterase beta-4 [K05858; EC 3.1.4.11]
- PLCB1 (109378977): 1-phosphatidylinositol 4,5-bisphosphate phosphodiesterase beta-1 [K05858; EC 3.1.4.11]
- PLCB2 (109383976): LOW QUALITY PROTEIN: 1-phosphatidylinositol 4,5-bisphosphate phosphodiesterase beta-2 [K05858; EC 3.1.4.11]
- PLCB3 (109384329): 1-phosphatidylinositol 4,5-bisphosphate phosphodiesterase beta-3 isoform X1 [K05858; EC 3.1.4.11]
- CREB1 (109388316): cyclic AMP-responsive element-binding protein 1 isoform X1 [K05870]
- PRKG1 (109387521): cGMP-dependent protein kinase 1 [K07376; EC 2.7.11.12]
- GNB3 (109373669): guanine nucleotide-binding protein G(I)/G(S)/G(T) subunit beta-3 [K07825]
- GNG2 (109384336): guanine nucleotide-binding protein G(I)/G(S)/G(O) subunit gamma-2 [K07826]
- RASD1 (109390349): dexamethasone-induced Ras-related protein 1 isoform X1 [K07843]
- ADCY1 (109373011): adenylate cyclase type 1 [K08041; EC 4.6.1.1]
- ADCY2 (109375976): adenylate cyclase type 2 [K08042; EC 4.6.1.1]
- ADCY3 (109385186): adenylate cyclase type 3 isoform X1 [K08043; EC 4.6.1.1]
- ADCY4 (109393593): adenylate cyclase type 4 [K08044; EC 4.6.1.1]
- ADCY5 (109387200): adenylate cyclase type 5 [K08045; EC 4.6.1.1]
- ADCY6 (109393238): adenylate cyclase type 6 isoform X1 [K08046; EC 4.6.1.1]
- ADCY7 (109383261): adenylate cyclase type 7 isoform X1 [K08047; EC 4.6.1.1]
- ADCY8 (109372359): adenylate cyclase type 8 [K08048; EC 4.6.1.1]
- ADCY9 (109392133): adenylate cyclase type 9 [K08049; EC 4.6.1.1]
- ADCY10 (109385065): adenylate cyclase type 10 [K11265; EC 4.6.1.1]
- 109393791: adenylate cyclase type 10-like [K11265; EC 4.6.1.1]
- GUCY1A2 (109371447): guanylate cyclase soluble subunit alpha-2 [K12318; EC 4.6.1.2]
- GUCY1A1 (109377496): guanylate cyclase soluble subunit alpha-3 [K12318; EC 4.6.1.2]
- GUCY1B1 (109377497): guanylate cyclase soluble subunit beta-1 isoform X1 [K12319; EC 4.6.1.2]
- 109387114: guanylate cyclase soluble subunit beta-2-like [K12319; EC 4.6.1.2]
- NOS1 (109382238): nitric oxide synthase, brain [K13240; EC 1.14.13.39]
- 109392316: carboxyl-terminal PDZ ligand of neuronal nitric oxide synthase protein-like isoform X1 [K16513]
- PRKG2 (109387927): cGMP-dependent protein kinase 2 isoform X1 [K19477; EC 2.7.11.12]
- PRKCB (109386578): protein kinase C beta type isoform X1 [K19662; EC 2.7.11.13]
- PRKCG (109372505): protein kinase C gamma type [K19663; EC 2.7.11.13]
- PER1 (109395138): period circadian protein homolog 1 isoform X1 [K21944]
- PER3 (109392165): period circadian protein homolog 3 isoform X1 [K21945]
